MapMan bin: RNA biosynthesis > siRNA biogenesis > HEN1 siRNA methyltransferase
Species: Arabidopsis thaliana
Database: MapMan bin assignment (Mercator4 X4, Ensembl Plants 39)
Identifier: 15.5.7
Parent bin: RNA biosynthesis > siRNA biogenesis

Genes assigned to this bin (2):
- AT4G20920 (double-stranded RNA-binding domain (DsRBD)-containing protein)
- HEN1 (double-stranded RNA binding protein-related / DsRBD protein-like protein)
